Pathway: Polyketide sugar unit biosynthesis - Roseomonas mucosa
KEGG pathway rmuc00523
Organism: Roseomonas mucosa (Prokaryotes > Bacteria > Alphaproteobacteria > Roseomonas)
Projected from a reference pathway through KEGG orthologs, so not all of it need apply to this organism.
Only part of this genome's gene assignments is listed here.
Class: Metabolism > Metabolism of terpenoids and polyketides

## dTDP-L-Rha biosynthesis, Glc-1P => dTDP-L-Rha (module M00793, partly present)
Step 1: D-Glucose 1-phosphate => dTDP-glucose. dTTP + D-Glucose 1-phosphate <=> Diphosphate + dTDP-glucose (R02328, EC 2.7.7.24). Catalysed by glucose-1-phosphate thymidylyltransferase: rfbA (FOB66_20185).
Step 2: dTDP-glucose => dTDP-4-oxo-6-deoxy-D-glucose. dTDP-glucose <=> dTDP-4-oxo-6-deoxy-D-glucose + H2O (R06513, EC 4.2.1.46). Catalysed by dTDP-glucose 4,6-dehydratase: rfbB (FOB66_20190).
Step 3: dTDP-4-oxo-6-deoxy-D-glucose <=> dTDP-4-dehydro-beta-L-rhamnose (R06514, EC 5.1.3.13). Catalysed by dTDP-4-dehydrorhamnose 3,5-epimerase: FOB66_21220.
Step 4: dTDP-4-dehydro-beta-L-rhamnose => dTDP-L-rhamnose. Reaction R02777.
